Pathway: Galactose metabolism - Jatrophihabitans sp. GAS493
KEGG pathway jat00052
Organism: Jatrophihabitans sp. GAS493 (Prokaryotes > Bacteria > Actinomycetota > Jatrophihabitans)
Derived from the reference map by orthology, which does not show that the pathway is active here.
Only part of this genome's gene assignments is listed here.
Class: Metabolism > Carbohydrate metabolism

Reactions:
UDP-alpha-D-galactose <=> UDP-glucose. UDP-glucose <=> UDP-alpha-D-galactose (R00291, EC 5.1.3.2). Catalysed by UDP-glucose 4-epimerase: SAMN05892883_0330.
alpha-D-Glucose <=> alpha-D-Glucose 6-phosphate. ATP + alpha-D-Glucose <=> ADP + alpha-D-Glucose 6-phosphate (R01786, EC 2.7.1.2). Catalysed by glucokinase: SAMN05892883_2925.
D-Glucose 1-phosphate <=> alpha-D-Glucose 6-phosphate (R00959, EC 5.4.2.2). Catalysed by phosphoglucomutase: SAMN05892883_0441.

Modules complete in this genome:
Galactose degradation, Leloir pathway, galactose => alpha-D-glucose-1P (M00632)
